Organism: Janibacter indicus. Proteins placed by automatic annotation (unreviewed entries).

Sub-pathway: AMP from IMP
Step 1 of 2: adenylosuccinate synthase (EC 6.3.4.4). Genes: purA (ASJ30_01045, A0A1L3MD66)
  IMP + L-aspartate + GTP = N(6)-(1,2-dicarboxyethyl)-AMP + GDP + phosphate + 2 H(+) [RHEA:15753]
Step 2 of 2: adenylosuccinate lyase (EC 4.3.2.2). Genes: ASJ30_14200 (A0A1L3MJN5)
  (2S)-2-[5-amino-1-(5-phospho-beta-D-ribosyl)imidazole-4-carboxamido]succinate = 5-amino-1-(5-phospho-beta-D-ribosyl)imidazole-4-carboxamide + fumarate [RHEA:23920]
  N(6)-(1,2-dicarboxyethyl)-AMP = fumarate + AMP [RHEA:16853]

Pathway: AMP biosynthesis via de novo pathway (purine metabolism) in Janibacter indicus.
